# Protein biosynthesis > ribosome biogenesis > large ribosomal subunit (LSU) > LSU processome > 60S ribosomal subunit cytoplasmic maturation > elongation-factor-like regulatory GTPase (Efl1)

Organism: Carpinus fangiana
Source: MapMan bin assignment (PLAZA 5.0)

Genes assigned to this bin (1):
- Cfa009920

Identifier: 17.1.2.2.3.4
Parent bin: Protein biosynthesis > ribosome biogenesis > large ribosomal subunit (LSU) > LSU processome > 60S ribosomal subunit cytoplasmic maturation
